Organism: Gossypium hirsutum
Source: MapMan bin assignment (PLAZA 5.0)

Component (2):
Gohir.A12G269500, Gohir.D12G270000

Component Tim8 (2):
Gohir.D12G194600, Gohir.A12G192500

Component Tim9 (4):
Gohir.A03G042066, Gohir.A13G227500, Gohir.D03G125700, Gohir.D13G233100

Component Tim10 (4):
Gohir.D03G120000, Gohir.D05G092200, Gohir.A03G047200, Gohir.A05G091300

Component Tim13 (2):
Gohir.A12G242400, Gohir.D12G243500

MapMan bin: Protein translocation > mitochondrion > inner mitochondrion membrane TIM22 insertion system
Identifier: 23.2.4
Parent bin: Protein translocation > mitochondrion
Child terms with annotated genes: Protein translocation > mitochondrion > inner mitochondrion membrane TIM22 insertion system > component Tim22 (2); Protein translocation > mitochondrion > inner mitochondrion membrane TIM22 insertion system > component Tim8 (2); Protein translocation > mitochondrion > inner mitochondrion membrane TIM22 insertion system > component Tim9 (4); Protein translocation > mitochondrion > inner mitochondrion membrane TIM22 insertion system > component Tim10 (4); Protein translocation > mitochondrion > inner mitochondrion membrane TIM22 insertion system > component Tim13 (2)
